AMP biosynthesis via de novo pathway in Clostridium sulfidigenes

Class: Purine metabolism. Proteins placed by automatic annotation (unreviewed entries).

Sub-pathway: AMP from IMP
Step 1 of 2: adenylosuccinate synthase (EC 6.3.4.4). Genes: purA (IO99_18310, A0A084J796)
  IMP + L-aspartate + GTP = N(6)-(1,2-dicarboxyethyl)-AMP + GDP + phosphate + 2 H(+) [RHEA:15753]
Step 2 of 2: adenylosuccinate lyase (EC 4.3.2.2). Genes: IO99_18335 (A0A084J789)
  N(6)-(1,2-dicarboxyethyl)-AMP = fumarate + AMP [RHEA:16853]
  (2S)-2-[5-amino-1-(5-phospho-beta-D-ribosyl)imidazole-4-carboxamido]succinate = 5-amino-1-(5-phospho-beta-D-ribosyl)imidazole-4-carboxamide + fumarate [RHEA:23920]
